Pathway: DNA replication - Variibacter gotjawalensis
KEGG pathway vgo03030
Organism: Variibacter gotjawalensis (Prokaryotes > Bacteria > Alphaproteobacteria > Variibacter)
Projected from a reference pathway through KEGG orthologs, so not all of it need apply to this organism.
Class: Genetic Information Processing > Replication and repair

Genes
dnaQ (GJW-30_1_00755): DNA polymerase III subunit epsilon [K02342; EC 2.7.7.7]
dnaE1 (GJW-30_1_03298): DNA polymerase III subunit alpha [K02337; EC 2.7.7.7]
dnaX (GJW-30_1_04144): DNA polymerase III subunit tau [K02343; EC 2.7.7.7]
holB (GJW-30_1_03014): DNA polymerase III subunit delta' [K02341; EC 2.7.7.7]
GJW-30_1_00741: DNA polymerase III subunit delta [K02340; EC 2.7.7.7]
GJW-30_1_03507: DNA polymerase III subunit chi [K02339; EC 2.7.7.7]
dnaN (GJW-30_1_00267): DNA polymerase III subunit beta [K02338; EC 2.7.7.7]
dnaC (GJW-30_1_03096): replicative DNA helicase [K02314; EC 5.6.2.3]
dnaG (GJW-30_1_01013): DNA primase [K02316; EC 2.7.7.101]
ssb (GJW-30_1_03225): single-stranded DNA-binding protein [K03111]
rnhA (GJW-30_1_02559): ribonuclease HI [K03469; EC 3.1.26.4]
rnhB (GJW-30_1_01572): ribonuclease HII [K03470; EC 3.1.26.4]
polA (GJW-30_1_01802): DNA polymerase I [K02335; EC 2.7.7.7]
ligA (GJW-30_1_01856): DNA ligase [K01972; EC 6.5.1.2]
